Polyprenyl Metabolism in Micromonospora rhizosphaerae DSM 45431
Subsystem of EMBL GEMs Micromonospora rhizosphaerae DSM 45431, a genome-scale metabolic model of Micromonospora rhizosphaerae DSM 45431. It holds 4 reactions and 1 gene.
The model file names no subsystems; reactions are grouped by the subsystem or pathway that their identifiers have in BiGG, VMH, KEGG or MetaCyc, so a group may be only a fragment of its pathway.

1. DCPDPS
   Farnesyl diphosphate + 7 Isopentenyl diphosphate => 7 Diphosphate + (E,E,E,E,E,E,E,Z,Z) Decaprenyl diphosphate  (cytosol)

2. UDPDPS2
   Isopentenyl diphosphate + (E,E,E,E,E,E,E,Z,Z) Decaprenyl diphosphate => Diphosphate + Undecaprenyl diphosphate  (cytosol)
   Genes: WP_091346817.1

3. Decaprenyl synthase, EC 2.5.1.91
   Farnesyl diphosphate + 7 Isopentenyl diphosphate => 7 Diphosphate + All trans Decaprenyl diphosphate  (cytosol)

4. Undecaprenyl-diphosphate synthase
   Isopentenyl diphosphate + All trans Decaprenyl diphosphate => Diphosphate + Undecaprenyl diphosphate  (cytosol)
   Genes: WP_091346817.1